Drug metabolism - cytochrome P450 - Varroa jacobsoni
KEGG pathway vja00982
Organism: Varroa jacobsoni (Eukaryotes > Animals > other Arthropods > Chelicerates)
Derived from the reference map by orthology, which does not show that the pathway is active here.
Class: Metabolism > Xenobiotics biodegradation and metabolism

Reactions:
- Tamoxifen (INN) => Tamoxifen N-oxide. Tamoxifen + Oxygen + NADPH + H+ <=> Tamoxifen N-oxide + NADP+ + H2O (R08266, EC 1.14.13.8). Catalysed by dimethylaniline monooxygenase (N-oxide forming) / hypotaurine monooxygenase: 111261332.
- Aldophosphamide => 4-Glutathionyl cyclophosphamide. Aldophosphamide + Glutathione <=> 4-Glutathionyl cyclophosphamide + H2O (R08280, EC 2.5.1.18). Catalysed by glutathione S-transferase: 111268477, 111269580, 111269741, 111261503, 111272717, 111265117, 111265979, 111267982; prostaglandin-H2 D-isomerase / glutathione transferase: 111259404; glutathione S-transferase kappa 1: 111265170.
- Aldophosphamide => Alcophosphamide. Aldophosphamide + NADH + H+ <=> Alcophosphamide + NAD+ (R08281, EC 1.1.1.1). Catalysed by S-(hydroxymethyl)glutathione dehydrogenase / alcohol dehydrogenase: Fdh (111265951).
- Aldophosphamide => Carboxyphosphamide. Aldophosphamide + NAD+ + H2O <=> Carboxyphosphamide + NADH + H+ (R08282, EC 1.2.1.5). Catalysed by aldehyde dehydrogenase (NAD(P)+): 111267564.
- Aldophosphamide => Carboxyphosphamide. Aldophosphamide + NADP+ + H2O <=> Carboxyphosphamide + NADPH + H+ (R08283, EC 1.2.1.5). Catalysed by aldehyde dehydrogenase (NAD(P)+): 111267564.
- 2-Phenyl-1,3-propanediol monocarbamate => 3-Carbamoyl-2-phenylpropionaldehyde. 2-Phenyl-1,3-propanediol monocarbamate + NAD+ <=> 3-Carbamoyl-2-phenylpropionaldehyde + NADH + H+ (R08306, EC 1.1.1.1). Catalysed by S-(hydroxymethyl)glutathione dehydrogenase / alcohol dehydrogenase: Fdh.
- 3-Carbamoyl-2-phenylpropionaldehyde => 3-Carbamoyl-2-phenylpropionic acid. 3-Carbamoyl-2-phenylpropionaldehyde + NAD+ + H2O <=> 3-Carbamoyl-2-phenylpropionic acid + NADH + H+ (R08307, EC 1.2.1.5). Catalysed by aldehyde dehydrogenase (NAD(P)+): 111267564.
- 4-Hydroxy-5-phenyltetrahydro-1,3-oxazin-2-one => 5-Phenyl-1,3-oxazinane-2,4-dione. 4-Hydroxy-5-phenyltetrahydro-1,3-oxazin-2-one + NAD+ <=> 5-Phenyl-1,3-oxazinane-2,4-dione + NADH + H+ (R08310, EC 1.1.1.1). Catalysed by S-(hydroxymethyl)glutathione dehydrogenase / alcohol dehydrogenase: Fdh.
- Didemethylcitalopram => Citalopram aldehyde. Didemethylcitalopram + H2O + Oxygen <=> Citalopram aldehyde + Ammonia + Hydrogen peroxide (R08348, EC 1.4.3.4). Catalysed by monoamine oxidase: 111260788, 111270970.
- Demethylcitalopram => Citalopram aldehyde. Demethylcitalopram + Oxygen + H2O <=> Citalopram aldehyde + Methylamine + Hydrogen peroxide (R08347, EC 1.4.3.4). Catalysed by monoamine oxidase: 111260788, 111270970.
- Citalopram (USP/INN) => Citalopram aldehyde. Citalopram + Oxygen + H2O <=> Citalopram aldehyde + Dimethylamine + Hydrogen peroxide (R08346, EC 1.4.3.4). Catalysed by monoamine oxidase: 111260788, 111270970.
